EMBL GEMs Streptomyces griseus subsp griseus NBRC 13350: Cysteine Metabolism
Organism: Streptomyces griseus subsp griseus NBRC 13350
9 reactions and 16 genes.
The model file names no subsystems; reactions are grouped by the subsystem or pathway that their identifiers have in BiGG, VMH, KEGG or MetaCyc, so a group may be only a fragment of its pathway.

reaction | equation | compartment | EC | gene rule | PMID
Alanyl aminopeptidase (cys-gly) | Cys-Gly + H2O → L-Cysteine + Glycine | cytosol | 3.4.13.18 | WP_012380947.1 or WP_012381247.1 | -
Cysteine Desulfhydrase | L-Cysteine + H2O → Hydrogen sulfide + Ammonium + Pyruvate | cytosol | 4.4.1.8 | WP_012379544.1 or WP_012381820.1 | -
Cysteine synthase | O-Acetyl-L-serine + Hydrogen sulfide → Acetate + L-Cysteine + H+ | cytosol | 2.5.1.65 | WP_003966723.1 or WP_003967362.1 or WP_003968861.1 or WP_012382019.1 | -
Sulfate adenyltransferase | ATP + GTP + H2O + Sulfate → Adenosine 5'-phosphosulfate + GDP + Phosphate + Diphosphate | cytosol | 2.7.7.4 | tuf [WP_003966968_1] or (WP_003965436.1 and WP_012378496.1) | -
Adenylyl-sulfate kinase | Adenosine 5'-phosphosulfate + ATP → ADP + H+ + 3'-Phosphoadenylyl sulfate | cytosol | 2.7.1.25 | WP_012378495.1 or (WP_003965436.1 and WP_012378496.1) | -
Phosphoadenylyl-sulfate reductase (thioredoxin) | 3'-Phosphoadenylyl sulfate + Reduced thioredoxin → 2 H+ + Adenosine 3',5'-bisphosphate + Sulfite + Oxidized thioredoxin | cytosol | 1.8.4.8 | WP_003964568.1 or WP_003965434.1 or WP_012377766.1 | -
3',5'-bisphosphate nucleotidase | H2O + Adenosine 3',5'-bisphosphate → AMP + Phosphate | cytosol | 3.1.3.7 | - | -
S-sulfo-L-cysteine sulfite lyase | 2 Reduced glutathione + S-Sulfo-L-cysteine → L-Cysteine + Oxidized glutathione + H+ + Sulfite | cytosol | - | - | -
Serine O-acetyltransferase | Acetyl-CoA + L-Serine ⇌ O-Acetyl-L-serine + Coenzyme A | cytosol | 2.3.1.30 | WP_003969897.1 | -

Genes: WP_012378495.1, WP_003965436.1, WP_012378496.1, WP_012380947.1, WP_012381247.1, WP_012379544.1, WP_012381820.1, WP_003966723.1, WP_003967362.1, WP_003968861.1, WP_012382019.1, WP_003964568.1, WP_003965434.1, WP_012377766.1, tuf, WP_003969897.1